Heme A biosynthesis in Siculibacillus lacustris

Class: Porphyrin-containing compound metabolism. Proteins placed by automatic annotation (unreviewed entries).

Sub-pathway: heme A from heme O
Step 1 of 1: heme a synthase (EC 1.17.99.9). Genes: ctaA (EYW49_17950, A0A4Q9VHV7)
  Fe(II)-heme o + 2 A + H2O = Fe(II)-heme a + 2 AH2 [RHEA:63388]
